Pathway: Chlorocyclohexane and chlorobenzene degradation - Austwickia sp. Fred_18-Q3-R57-64_BATAC.85v2
KEGG pathway aus00361
Organism: Austwickia sp. Fred_18-Q3-R57-64_BATAC.85v2 (Prokaryotes > Bacteria > Actinomycetota > Austwickia)
Genes are placed on KEGG's reference pathway by orthology. The organism may not use every step.
Class: Metabolism > Xenobiotics biodegradation and metabolism

Reactions
Benzene => Phenol. Benzene + Oxygen + NADH + H+ <=> Phenol + NAD+ + H2O (R10042, EC 1.14.13.244). Catalysed by phenol/toluene 2-monooxygenase (NADH) P3/A3: IPK37_11620; phenol/toluene 2-monooxygenase (NADH) P1/A1: IPK37_11610; phenol/toluene 2-monooxygenase (NADH) P4/A4: IPK37_11625; phenol/toluene 2-monooxygenase (NADH) P5/A5: IPK37_11640.
Phenol => Catechol. Phenol + Oxygen + NADH + H+ <=> Catechol + NAD+ + H2O (R10043, EC 1.14.13.244). Catalysed by phenol/toluene 2-monooxygenase (NADH) P3/A3: IPK37_11620; phenol/toluene 2-monooxygenase (NADH) P1/A1: IPK37_11610; phenol/toluene 2-monooxygenase (NADH) P4/A4: IPK37_11625; phenol/toluene 2-monooxygenase (NADH) P5/A5: IPK37_11640.
2,5-Dichloro-carboxymethylenebut-2-en-4-olide => 2,5-Dichloro-4-oxohex-2-enedioate. 2,5-Dichloro-carboxymethylenebut-2-en-4-olide + H2O <=> 2,5-Dichloro-4-oxohex-2-enedioate (R06835, EC 3.1.1.45). Catalysed by carboxymethylenebutenolidase: IPK37_04085.
Chloroacetic acid => Glycolate. Chloroacetic acid + H2O <=> Glycolate + Hydrochloric acid (R05287, EC 3.8.1.3). Catalysed by haloacetate dehalogenase: IPK37_05360.
cis-2-Chloro-4-carboxymethylenebut-2-en-1,4-olide => 2-Chloromaleylacetate. cis-2-Chloro-4-carboxymethylenebut-2-en-1,4-olide + H2O <=> 2-Chloromaleylacetate (R05511, EC 3.1.1.45). Catalysed by carboxymethylenebutenolidase: IPK37_04085.
trans-4-Carboxymethylenebut-2-en-4-olide => 2-Maleylacetate. trans-4-Carboxymethylenebut-2-en-4-olide + H2O <=> 2-Maleylacetate (R06838, EC 3.1.1.45). Catalysed by carboxymethylenebutenolidase: IPK37_04085.
cis-4-Carboxymethylenebut-2-en-4-olide => 2-Maleylacetate. cis-4-Carboxymethylenebut-2-en-4-olide + H2O <=> 2-Maleylacetate (R03893, EC 3.1.1.45). Catalysed by carboxymethylenebutenolidase: IPK37_04085.
Protoanemonin => cis-Acetylacrylate. Protoanemonin + H2O <=> cis-Acetylacrylate (R05510, EC 3.1.1.45). Catalysed by carboxymethylenebutenolidase: IPK37_04085.
4-Chlorocatechol => 5-Chloro-2-hydroxymuconic semialdehyde. 4-Chlorocatechol + Oxygen <=> 5-Chloro-2-hydroxymuconic semialdehyde (R05406, EC 1.13.11.2). Catalysed by catechol 2,3-dioxygenase: IPK37_11635.
2,3,5-Trichlorodienelactone => 2,3,5-Trichloromaleylacetate. 2,3,5-Trichlorodienelactone + H2O <=> 2,3,5-Trichloromaleylacetate (R09136, EC 3.1.1.45). Catalysed by carboxymethylenebutenolidase: IPK37_04085.
